# Folate biosynthesis - Geobacter metallireducens
KEGG pathway gme00790
Organism: Geobacter metallireducens (Prokaryotes > Bacteria > Thermodesulfobacteriota > Geobacter)
Projected from a reference pathway through KEGG orthologs, so not all of it need apply to this organism.
Class: Metabolism > Metabolism of cofactors and vitamins

[Tetrahydrofolate biosynthesis, GTP => THF (module M00126, partly present)]
1) GTP => Formamidopyrimidine nucleoside triphosphate. GTP + H2O <=> Formamidopyrimidine nucleoside triphosphate (R00428, EC 3.5.4.16). Catalysed by GTP cyclohydrolase IB: folE (Gmet_3074).
2) Formamidopyrimidine nucleoside triphosphate => 2,5-Diaminopyrimidine nucleoside triphosphate. Formamidopyrimidine nucleoside triphosphate + H2O <=> 2,5-Diaminopyrimidine nucleoside triphosphate + Formate (R05046, EC 3.5.4.16). Catalysed by GTP cyclohydrolase IB: folE.
3) 2,5-Diaminopyrimidine nucleoside triphosphate <=> 2,5-Diamino-6-(5'-triphosphoryl-3',4'-trihydroxy-2'-oxopentyl)-amino-4-oxopyrimidine (R05048, EC 3.5.4.16). Catalysed by GTP cyclohydrolase IB: folE.
4) 2,5-Diamino-6-(5'-triphosphoryl-3',4'-trihydroxy-2'-oxopentyl)-amino-4-oxopyrimidine => 7,8-Dihydroneopterin 3'-triphosphate. 7,8-Dihydroneopterin 3'-triphosphate + H2O <=> 2,5-Diamino-6-(5'-triphosphoryl-3',4'-trihydroxy-2'-oxopentyl)-amino-4-oxopyrimidine (R04639, EC 3.5.4.16). Catalysed by GTP cyclohydrolase IB: folE.
5) 7,8-Dihydroneopterin 3'-triphosphate => Dihydroneopterin phosphate. Reaction R04638. No gene is listed for this step.
6) Dihydroneopterin phosphate => 7,8-Dihydroneopterin. Reaction R04621. No gene is listed for this step.
7) 7,8-Dihydroneopterin => 6-(Hydroxymethyl)-7,8-dihydropterin. Reaction R03504. No gene is listed for this step.
8) 6-(Hydroxymethyl)-7,8-dihydropterin => 6-Hydroxymethyl-7,8-dihydropterin diphosphate. ATP + 6-(Hydroxymethyl)-7,8-dihydropterin <=> AMP + 6-Hydroxymethyl-7,8-dihydropterin diphosphate (R03503, EC 2.7.6.3). Catalysed by 2-amino-4-hydroxy-6-hydroxymethyldihydropteridine diphosphokinase: folK (Gmet_0495).
9) From the product of step 7: 6-(Hydroxymethyl)-7,8-dihydropterin => Dihydropteroate. 6-(Hydroxymethyl)-7,8-dihydropterin + 4-Aminobenzoate <=> Dihydropteroate + H2O (R03066, EC 2.5.1.15). Catalysed by dihydropteroate synthase: folP (Gmet_1889).
10) From the product of step 8: 6-Hydroxymethyl-7,8-dihydropterin diphosphate => Dihydropteroate. 6-Hydroxymethyl-7,8-dihydropterin diphosphate + 4-Aminobenzoate <=> Diphosphate + Dihydropteroate (R03067, EC 2.5.1.15). Catalysed by dihydropteroate synthase: folP.
11) Dihydropteroate => Dihydrofolate. ATP + Dihydropteroate + L-Glutamate <=> ADP + Orthophosphate + Dihydrofolate (R02237, EC 6.3.2.12, 6.3.2.17). Catalysed by dihydrofolate synthase / folylpolyglutamate synthase: folC (Gmet_2475).
12) Dihydrofolate <=> Tetrahydrofolate. Tetrahydrofolate + NAD+ <=> Dihydrofolate + NADH + H+ (R00936, EC 1.5.1.3). Catalysed by dihydrofolate reductase: folA (Gmet_2947). Alternatively: Tetrahydrofolate + NADP+ <=> Dihydrofolate + NADPH + H+ (R00939, EC 1.5.1.3). Catalysed by dihydrofolate reductase: folA.

[PreQ1 biosynthesis, GTP => 7-Aminomethyl-7-deazaguanine (module M00988, partly present)]
1) GTP => Formamidopyrimidine nucleoside triphosphate. Reaction R00428 (folE), as in step 1 of module M00126.
2) Formamidopyrimidine nucleoside triphosphate => 2,5-Diaminopyrimidine nucleoside triphosphate. Reaction R05046 (folE), as in step 2 of module M00126.
3) 2,5-Diaminopyrimidine nucleoside triphosphate => 2,5-Diamino-6-(5'-triphosphoryl-3',4'-trihydroxy-2'-oxopentyl)-amino-4-oxopyrimidine. Reaction R05048 (folE), as in step 3 of module M00126.
4) 2,5-Diamino-6-(5'-triphosphoryl-3',4'-trihydroxy-2'-oxopentyl)-amino-4-oxopyrimidine => 7,8-Dihydroneopterin 3'-triphosphate. Reaction R04639 (folE), as in step 4 of module M00126.
5) 7,8-Dihydroneopterin 3'-triphosphate => 6-Carboxy-5,6,7,8-tetrahydropterin. 7,8-Dihydroneopterin 3'-triphosphate + H2O <=> 6-Carboxy-5,6,7,8-tetrahydropterin + Acetaldehyde + Triphosphate (R09959, EC 4.1.2.50). Catalysed by 6-pyruvoyltetrahydropterin/6-carboxytetrahydropterin synthase: queD (Gmet_1657).
6) 6-Carboxy-5,6,7,8-tetrahydropterin => 7-Carboxy-7-carbaguanine. 6-Carboxy-5,6,7,8-tetrahydropterin <=> 7-Carboxy-7-carbaguanine + Ammonia (R10002, EC 4.3.99.3). Catalysed by 7-carboxy-7-deazaguanine synthase: queE (Gmet_1658).
7) 7-Carboxy-7-carbaguanine => 7-Cyano-7-carbaguanine. 2 ATP + Ammonia + 7-Carboxy-7-carbaguanine <=> 2 AMP + 2 Diphosphate + 7-Cyano-7-carbaguanine (R09978, EC 6.3.4.20). Catalysed by 7-cyano-7-deazaguanine synthase: queC (Gmet_3075).
8) 7-Cyano-7-carbaguanine => 7-Aminomethyl-7-carbaguanine. Reaction R07605. No gene is listed for this step.

[Molybdenum cofactor biosynthesis, GTP => molybdenum cofactor (module M00880, partly present)]
1) GTP => (8S)-3',8-Cyclo-7,8-dihydroguanosine 5'-triphosphate. GTP + S-Adenosyl-L-methionine + Reduced acceptor <=> (8S)-3',8-Cyclo-7,8-dihydroguanosine 5'-triphosphate + 5'-Deoxyadenosine + L-Methionine + Acceptor (R09394, EC 4.1.99.22). Catalysed by GTP 3',8-cyclase: moaA-1 (Gmet_0301), moaA-2 (Gmet_0337), moaA-3 (Gmet_2095).
2) (8S)-3',8-Cyclo-7,8-dihydroguanosine 5'-triphosphate => Precursor Z. (8S)-3',8-Cyclo-7,8-dihydroguanosine 5'-triphosphate + H2O <=> Precursor Z + Diphosphate (R11372, EC 4.6.1.17). Catalysed by cyclic pyranopterin monophosphate synthase: moaC (Gmet_1037).
3) Precursor Z => Molybdopterin. Reaction R09395. No gene is listed for this step.
4) Molybdopterin => Adenylated molybdopterin. ATP + Molybdopterin <=> Diphosphate + Adenylated molybdopterin (R09726, EC 2.7.7.75). Catalysed by molybdopterin adenylyltransferase: moaB (Gmet_1036).
5) Adenylated molybdopterin => Molybdoenzyme molybdenum cofactor. Adenylated molybdopterin + Molybdate <=> Molybdoenzyme molybdenum cofactor + AMP + H2O (R09735, EC 2.10.1.1). Catalysed by molybdopterin molybdotransferase: moeA-2 (Gmet_0336), moeA-1 (Gmet_1038), moeA-3 (Gmet_1804).

[Further reactions]
GTP => 2,5-Diamino-6-(5-phospho-D-ribosylamino)pyrimidin-4(3H)-one. GTP + 4 H2O <=> Formate + 2,5-Diamino-6-(5-phospho-D-ribosylamino)pyrimidin-4(3H)-one + 2 Orthophosphate (R00425, EC 3.5.4.25). Catalysed by 3,4-dihydroxy 2-butanone 4-phosphate synthase / GTP cyclohydrolase II: ribA (Gmet_1626).
7,8-Dihydroneopterin 3'-triphosphate => 6-Pyruvoyltetrahydropterin. 7,8-Dihydroneopterin 3'-triphosphate <=> 6-Pyruvoyltetrahydropterin + Triphosphate (R04286, EC 4.2.3.12). Catalysed by 6-pyruvoyltetrahydropterin/6-carboxytetrahydropterin synthase: queD.
4-(beta-D-Ribofuranosyl)aniline 5'-phosphate + 6-Hydroxymethyl-7,8-dihydropterin diphosphate => N-[(7,8-Dihydropterin-6-yl)methyl]-4-(beta-D-ribofuranosyl)aniline 5'-phosphate. 6-Hydroxymethyl-7,8-dihydropterin diphosphate + 4-(beta-D-Ribofuranosyl)aniline 5'-phosphate <=> N-[(7,8-Dihydropterin-6-yl)methyl]-4-(beta-D-ribofuranosyl)aniline 5'-phosphate + Diphosphate (R10339, EC 2.5.1.105). Catalysed by 7,8-dihydropterin-6-yl-methyl-4-(beta-D-ribofuranosyl)aminobenzene 5'-phosphate synthase: Gmet_3123.
Dihydrofolate <=> Folate. Dihydrofolate + NAD+ <=> Folate + NADH + H+ (R02235, EC 1.5.1.3). Catalysed by dihydrofolate reductase: folA.
Folate => Tetrahydrofolate. Tetrahydrofolate + 2 NAD+ <=> Folate + 2 NADH + 2 H+ (R00937, EC 1.5.1.3). Catalysed by dihydrofolate reductase: folA.
Tetrahydrofolate <=> THF-L-glutamate. ATP + Tetrahydrofolate + L-Glutamate <=> ADP + Orthophosphate + THF-L-glutamate (R00942, EC 6.3.2.17). Catalysed by dihydrofolate synthase / folylpolyglutamate synthase: folC.
Folate => Tetrahydrofolate. Tetrahydrofolate + 2 NADP+ <=> Folate + 2 NADPH + 2 H+ (R00940, EC 1.5.1.3). Catalysed by dihydrofolate reductase: folA.
Dihydrofolate <=> Folate. Dihydrofolate + NADP+ <=> Folate + NADPH + H+ (R02236, EC 1.5.1.3). Catalysed by dihydrofolate reductase: folA.
7,8-Dihydrobiopterin => Tetrahydrobiopterin. Tetrahydrobiopterin + NADP+ <=> 7,8-Dihydrobiopterin + NADPH + H+ (R11765, EC 1.5.1.3). Catalysed by dihydrofolate reductase: folA.
Molybdoenzyme molybdenum cofactor => Guanylyl molybdenum cofactor. Molybdoenzyme molybdenum cofactor + GTP <=> Guanylyl molybdenum cofactor + Diphosphate (R11581, EC 2.7.7.77). Catalysed by molybdopterin-guanine dinucleotide biosynthesis protein: Gmet_0300.
Molybdoenzyme molybdenum cofactor => Cytidylyl molybdenum cofactor. Molybdoenzyme molybdenum cofactor + CTP <=> Cytidylyl molybdenum cofactor + Diphosphate (R11582, EC 2.7.7.76). Catalysed by molybdenum cofactor cytidylyltransferase: Gmet_0836, pcmX (Gmet_2140).
Chorismate => 4-Amino-4-deoxychorismate. Chorismate + L-Glutamine <=> 4-Amino-4-deoxychorismate + L-Glutamate (R01716, EC 2.6.1.85). Catalysed by para-aminobenzoate synthetase / 4-amino-4-deoxychorismate lyase: Gmet_3010.
4-Amino-4-deoxychorismate => 4-Aminobenzoate. 4-Amino-4-deoxychorismate <=> 4-Aminobenzoate + Pyruvate (R05553, EC 4.1.3.38). Catalysed by para-aminobenzoate synthetase / 4-amino-4-deoxychorismate lyase: Gmet_3010.
THF-polyglutamate <=> THF-polyglutamate. ATP + THF-polyglutamate(n) + L-Glutamate <=> ADP + Orthophosphate + THF-polyglutamate(n+1) (R04241, EC 6.3.2.17). Catalysed by dihydrofolate synthase / folylpolyglutamate synthase: folC.
